Cysteine and methionine metabolism - Hathewaya histolytica
KEGG pathway hhw00270
Organism: Hathewaya histolytica (Prokaryotes > Bacteria > Clostridia > Hathewaya)
Derived from the reference map by orthology, which does not show that the pathway is active here.
Only part of this genome's gene assignments is listed here.
Class: Metabolism > Amino acid metabolism

[Cysteine biosynthesis, serine => cysteine (module M00021, complete in this genome)]
1. L-Serine <=> O-Acetyl-L-serine. L-Serine + Acetyl-CoA <=> O-Acetyl-L-serine + CoA (R00586, EC 2.3.1.30). Catalysed by serine O-acetyltransferase: cysE (NCTC503_01917).
2. O-Acetyl-L-serine + Hydrogen sulfide => L-Cysteine. O-Acetyl-L-serine + Hydrogen sulfide <=> L-Cysteine + Acetate (R00897, EC 2.5.1.47). Catalysed by cysteine synthase: cysK1 (NCTC503_00277), mccA (NCTC503_00810).

[Cysteine biosynthesis, methionine => cysteine (module M00609, partly present)]
1. L-Methionine => S-Adenosyl-L-methionine. Orthophosphate + Diphosphate + S-Adenosyl-L-methionine <=> ATP + L-Methionine + H2O (R00177, EC 2.5.1.6). Catalysed by S-adenosylmethionine synthetase: metK (NCTC503_02244).
2. S-Adenosyl-L-methionine => S-Adenosyl-L-homocysteine. Reaction R10404.
3. S-Adenosyl-L-homocysteine => S-Ribosyl-L-homocysteine. S-Adenosyl-L-homocysteine + H2O <=> S-Ribosyl-L-homocysteine + Adenine (R00194, EC 3.2.2.9). Catalysed by adenosylhomocysteine nucleosidase: mtnN (NCTC503_01163).
4. S-Ribosyl-L-homocysteine => L-Homocysteine. S-Ribosyl-L-homocysteine <=> (S)-4,5-Dihydroxypentane-2,3-dione + L-Homocysteine (R01291, EC 4.4.1.21). Catalysed by S-ribosylhomocysteine lyase: luxS (NCTC503_00811).
5. L-Homocysteine => L-Cystathionine. Reaction R10305.
6. L-Cystathionine <=> L-Cysteine. Reaction R01001.

[Further reactions]
5'-Methylthioadenosine => 5-Methylthio-D-ribose. 5'-Methylthioadenosine + H2O <=> Adenine + 5-Methylthio-D-ribose (R01401, EC 3.2.2.9). Catalysed by adenosylhomocysteine nucleosidase: mtnN.
5'-Methylthioadenosine => S-Methyl-5-thio-D-ribose 1-phosphate. 5'-Methylthioadenosine + Orthophosphate <=> Adenine + S-Methyl-5-thio-D-ribose 1-phosphate (R01402, EC 2.4.2.28). Catalysed by purine-nucleoside/S-methyl-5'-thioadenosine phosphorylase / adenosine deaminase: yfiH (NCTC503_01576).
L-Aspartate => 4-Phospho-L-aspartate. ATP + L-Aspartate <=> ADP + 4-Phospho-L-aspartate (R00480, EC 2.7.2.4). Catalysed by aspartate kinase: lysC (NCTC503_01416).
4-Phospho-L-aspartate => L-Aspartate 4-semialdehyde. L-Aspartate 4-semialdehyde + Orthophosphate + NADP+ <=> 4-Phospho-L-aspartate + NADPH + H+ (R02291, EC 1.2.1.11). Catalysed by aspartate-semialdehyde dehydrogenase: asd (NCTC503_02045).
L-Cystathionine => L-Homocysteine. L-Cystathionine + H2O <=> L-Homocysteine + Ammonia + Pyruvate (R01286, EC 4.4.1.13). Catalysed by cysteine-S-conjugate beta-lyase: mccB (NCTC503_00809), metC (NCTC503_02142); cysteine-S-conjugate beta-lyase: patB (NCTC503_02048).
2-Oxobutanoate <=> (S)-2-Aminobutanoate. (S)-2-Aminobutanoate + 2-Oxoglutarate <=> 2-Oxobutanoate + L-Glutamate (R10991, EC 2.6.1.42). Catalysed by branched-chain amino acid aminotransferase: ilvE_2 (NCTC503_01091).
L-Cysteine <=> Pyruvate. L-Cysteine + H2O <=> Hydrogen sulfide + Pyruvate + Ammonia (R00782, EC 4.4.1.13). Catalysed by cysteine-S-conjugate beta-lyase: mccB, metC; cysteine-S-conjugate beta-lyase: patB.
3-Sulfino-L-alanine => 3-Sulfinylpyruvate. 3-Sulfino-L-alanine + 2-Oxoglutarate <=> 3-Sulfinylpyruvate + L-Glutamate (R02619, EC 2.6.1.1). Catalysed by aspartate aminotransferase: aspB_1 (NCTC503_01331), aspB_2 (NCTC503_01376).
L-Cysteine <=> Mercaptopyruvate. L-Cysteine + 2-Oxoglutarate <=> Mercaptopyruvate + Glutamate (R00896, EC 2.6.1.1). Catalysed by aspartate aminotransferase: aspB_1, aspB_2.
L-Cysteate <=> 3-Sulfopyruvate. L-Cysteate + 2-Oxoglutarate <=> 3-Sulfopyruvate + L-Glutamate (R02433, EC 2.6.1.1). Catalysed by aspartate aminotransferase: aspB_1, aspB_2.
L-Cystine => Thiocysteine. L-Cystine + H2O <=> Pyruvate + Ammonia + Thiocysteine (R02408, EC 4.4.1.13). Catalysed by cysteine-S-conjugate beta-lyase: mccB, metC; cysteine-S-conjugate beta-lyase: patB.
L-Serine => Dehydroalanine. L-Serine <=> Dehydroalanine + H2O (R00590, EC 4.3.1.17). Catalysed by L-serine dehydratase: sdhB (NCTC503_00567), sdaAA (NCTC503_00649).
O-Phospho-L-serine => L-Cysteine. O-Phospho-L-serine + Hydrogen sulfide <=> L-Cysteine + Orthophosphate (R07274, EC 2.5.1.47). Catalysed by cysteine synthase: cysK1, mccA.

[Modules complete in this genome]
Cysteine biosynthesis, serine => cysteine (M00021)
